# Cell cycle organisation > mitosis and meiosis > metaphase to anaphase transition > Anaphase-Promoting Complex/Cyclosome (APC/C)-dependent ubiquitination > E2 ubiquitin-conjugating protein

Organism: Carica papaya
Source: MapMan bin assignment (PLAZA 5.0)

Genes assigned to this bin (2):
- Cpa.g.sc84.4
- Cpa.g.sc53.59

Identifier: 13.3.3.1.2
Parent bin: Cell cycle organisation > mitosis and meiosis > metaphase to anaphase transition > Anaphase-Promoting Complex/Cyclosome (APC/C)-dependent ubiquitination
